Inositol phosphate metabolism - Devosia rhizoryzae
KEGG pathway drh00562
Organism: Devosia rhizoryzae (Prokaryotes > Bacteria > Alphaproteobacteria > Devosia)
The steps and any description are KEGG's general ones. This genome's genes are matched to them by orthology.
Class: Metabolism > Carbohydrate metabolism

## Reactions
1D-myo-Inositol 3-phosphate => myo-Inositol. 1D-myo-Inositol 3-phosphate + H2O <=> myo-Inositol + Orthophosphate (R01187, EC 3.1.3.25). Catalysed by myo-inositol-1(or 4)-monophosphatase: JI748_01335, JI748_09790, JI748_10260.
Inositol 1-phosphate => myo-Inositol. Inositol 1-phosphate + H2O <=> myo-Inositol + Orthophosphate (R01185, EC 3.1.3.25). Catalysed by myo-inositol-1(or 4)-monophosphatase: JI748_01335, JI748_09790, JI748_10260.
3-Oxopropanoate => Acetyl-CoA. 3-Oxopropanoate + CoA + NAD+ <=> Acetyl-CoA + CO2 + NADH + H+ (R00705, EC 1.2.1.18, 1.2.1.27). Catalysed by malonate-semialdehyde dehydrogenase (acetylating) / methylmalonate-semialdehyde dehydrogenase: JI748_13670.
3-Oxopropanoate => Acetyl-CoA. 3-Oxopropanoate + CoA + NADP+ <=> Acetyl-CoA + CO2 + NADPH + H+ (R00706, EC 1.2.1.18). Catalysed by malonate-semialdehyde dehydrogenase (acetylating) / methylmalonate-semialdehyde dehydrogenase: JI748_13670.
Glycerone phosphate => D-Glyceraldehyde 3-phosphate. D-Glyceraldehyde 3-phosphate <=> Glycerone phosphate (R01015, EC 5.3.1.1). Catalysed by triosephosphate isomerase (TIM): JI748_06190.
myo-Inositol 4-phosphate => myo-Inositol. myo-Inositol 4-phosphate + H2O <=> myo-Inositol + Orthophosphate (R01186, EC 3.1.3.25). Catalysed by myo-inositol-1(or 4)-monophosphatase: JI748_01335, JI748_09790, JI748_10260.
D-Glucose 6-phosphate <=> 1D-myo-Inositol 3-phosphate (R07324, EC 5.5.1.4). Catalysed by myo-inositol-1-phosphate synthase: JI748_09475.
